# Novobiocin biosynthesis - Mycolicibacterium hassiacum
KEGG pathway mhas00401
Organism: Mycolicibacterium hassiacum (Prokaryotes > Bacteria > Actinomycetota > Mycolicibacterium)
The steps and any description are KEGG's general ones. This genome's genes are matched to them by orthology.
Class: Metabolism > Biosynthesis of other secondary metabolites

Reactions:
- L-Tyrosine <=> 3-(4-Hydroxyphenyl)pyruvate. L-Tyrosine + 2-Oxoglutarate <=> 3-(4-Hydroxyphenyl)pyruvate + L-Glutamate (R00734, EC 2.6.1.9). Catalysed by histidinol-phosphate aminotransferase: pat_1 (MHAS_00268), MHAS_01466, hisC (MHAS_02055), pat_2 (MHAS_04525).
- Prephenate => 3-(4-Hydroxyphenyl)pyruvate. Prephenate + NAD+ <=> 3-(4-Hydroxyphenyl)pyruvate + CO2 + NADH + H+ (R01728, EC 1.3.1.12). Catalysed by prephenate dehydrogenase: tyrA (MHAS_04544).
